Phosphatidylglycerol biosynthesis in Pseudomethylobacillus aquaticus

Class: Phospholipid metabolism. Proteins placed by automatic annotation (unreviewed entries).

Sub-pathway: phosphatidylglycerol from CDP-diacylglycerol
Step 2 of 2: phosphatidylglycerophosphatase (EC 3.1.3.27). Genes: ED236_09525 (A0A3N0UY05)
  a 1,2-diacyl-sn-glycero-3-phospho-(1'-sn-glycero-3'-phosphate) + H2O = a 1,2-diacyl-sn-glycero-3-phospho-(1'-sn-glycerol) + phosphate [RHEA:33751]
